L-isoleucine biosynthesis in Rotaria sordida

Class: Amino-acid biosynthesis. Proteins placed by automatic annotation (unreviewed entries).

Sub-pathway: L-isoleucine from 2-oxobutanoate
Step 3 of 4: dihydroxy-acid dehydratase (EC 4.2.1.9). Genes: JXQ802_LOCUS7517 (A0A813XCM7)
  (2R,3R)-2,3-dihydroxy-3-methylpentanoate = (S)-3-methyl-2-oxopentanoate + H2O [RHEA:27694]
  (2R)-2,3-dihydroxy-3-methylbutanoate = 3-methyl-2-oxobutanoate + H2O [RHEA:24809]
